EMBL GEMs Ignatzschineria larvae DSM 13226: genome-scale metabolic model of Ignatzschineria larvae DSM 13226
Built automatically with CarveMe from the RefSeq genome (Machado et al. 2018, PMID 30192979).

The model has 1473 reactions, 1074 metabolites and 586 genes. Metabolites by compartment: cytosol 707, periplasm 218, extracellular space 149.
The model file names no subsystems; reactions are grouped by the subsystem or pathway that their identifiers have in BiGG, VMH, KEGG or MetaCyc, so a group may be only a fragment of its pathway.

Subsystems (reactions, genes):
- Transport, Inner Membrane: 165, 68
- Exchange and demand reactions: 153, 0
- Glycerophospholipid metabolism: 146, 18
- Cofactor and Prosthetic Group Biosynthesis: 118, 95
- Cell Envelope Biosynthesis: 98, 28
- Nucleotide Salvage Pathway: 86, 44
- Transport, Outer Membrane Porin: 75, 3
- Transport: 69, 62
- Transport, extracellular: 53, 25
- Alternate Carbon Metabolism: 43, 32
- Inorganic Ion Transport and Metabolism: 35, 22
- Lipopolysaccharide Biosynthesis / Recycling: 33, 19
- Oxidative Phosphorylation: 29, 26
- Arginine and proline metabolism: 21, 21
- Murein Recycling: 21, 13
- Purine and Pyrimidine Biosynthesis: 19, 18
- Tyrosine, Tryptophan, and Phenylalanine Metabolism: 19, 18
- Transport, Outer Membrane: 14, 5
- Valine, leucine, and isoleucine metabolism: 14, 11
- Methionine Metabolism: 14, 11
- Histidine metabolism: 14, 14
- Membrane Lipid Metabolism: 13, 13
- Glycolysis / Gluconeogenesis: 13, 20
- Citric Acid Cycle: 11, 11
- Murein Biosynthesis: 11, 6
- Folate Metabolism: 10, 7
- Threonine and Lysine Metabolism: 9, 9
- Glycine and Serine Metabolism: 9, 9
- Pyruvate metabolism: 8, 7
- Pentose phosphate pathway: 8, 7
- Alanine and Aspartate Metabolism: 7, 9
- Amino acids and related molecules: 6, 2
- Nitrogen metabolism: 5, 3
- Methylglyoxal Metabolism: 5, 4
- Energy Metabolism: 5, 2
- Fatty Acid Metabolism: 5, 0
- 4 hydroxyphenylacetate catabolism: 4, 1
- Aromatic Compounds Degradation, B Ketoadipate pathway: 4, 1
- Reactions with no subsystem: 4, 5
- Glyoxylate Metabolism: 4, 2
- Aromatic Acid Breakdown: 3, 3
- Tyrosine metabolism: 3, 1
- Lysine biosynthesis: 3, 2
- Cysteine Metabolism: 3, 8
- Glutamate metabolism: 3, 2
- Glyoxylate and dicarboxylate metabolism: 3, 2
- Glycine, serine, alanine, and threonine metabolism: 3, 2
- Anaplerotic Reactions: 3, 4
- NAD Metabolism: 3, 3
- Amino Acid Metabolism: 3, 2
- Fatty Acid Degradation: 2, 1
- Nucleotide Metabolism: 2, 2
- TCA cycle: 2, 2
- Respiratory chain: 2, 0
- Aromatic Compound degradation: 2, 0
- Other Amino Acid Metabolism: 2, 2
- Pyrimidine metabolism: 2, 2
- Riboflavin metabolism: 2, 2
- Lysine metabolism: 2, 1
- Carbohydrates and related molecules: 2, 1
- Galactose metabolism: 2, 0
- Vitamins and Cofactor Biosynthesis: 2, 2
- Biomass and maintenance functions: 2, 3
- Gluconeogenesis: 2, 2
- Phenylalanine metabolism: 2, 1
- Nucleotides: 1, 1
- Coenzymes and prosthetic groups: 1, 1
- Purine metabolism (De novo): 1, 2
- Redox Metabolism: 1, 1
- beta-Alanine metabolism: 1, 0
- ATP-driven transport: 1, 4
- Alternate Carbon and Nitrogen source, Amines and Polyamines Metabolism: 1, 0
- ROS Detoxification: 1, 1
- Other function: 1, 1
- Membrane bioenergetics: 1, 0
- UTP/CTP de novo Synthesis: 1, 1
- Methane metabolism: 1, 2
- Glycolysis: 1, 2
- Calvin cycle/Pentose phosphate pathway: 1, 0
- Glutathione metabolism: 1, 0
- Butanoate metabolism: 1, 2
- Central Metabolism: 1, 1
- Polyprenyl Metabolism: 1, 1
- Inositol phosphate metabolism: 1, 0
- Nicotinate and nicotinamide metabolism: 1, 1
- Other: 1, 0
- Photorespiration/Glyoxylate Degredation: 1, 1
- Folate biosynthesis: 1, 1
- Respiration: 1, 1
- Nucleotides and nucleic acids: 1, 1
- Pyridoxine Metabolism: 1, 0
- Glycine, serine and threonine metabolism: 1, 1
- SUCC transport: 1, 1
- FUM transport: 1, 1
- Cofactor and Prosthetic Group Metabolism: 1, 2
- Nucleotide interconversion: 1, 0
- Thiamine metabolism: 1, 0
- Tryptophan metabolism: 1, 4

Biomass reaction Biomass reaction: 0.000215957 10-Formyltetrahydrofolate + 0.497466 L-Alanine + 0.000215957 S-Adenosyl-L-methionine + 0.286451 L-Arginine + 0.233442 L-Asparagine + 0.233442 L-Aspartate + 52.4155 ATP + 0.00504062 Calcium + 0.00504062 Chloride + 0.000557809 Coenzyme A + 9.68419e-05 Co2+ + 0.129292 CTP + 0.000686609 Cu2+ + 0.0886878 L-Cysteine + 0.0253397 DATP + 0.0261638 DCTP + 0.0261638 DGTP + 0.0253397 DTTP + 0.000215957 Flavin adenine dinucleotide oxidized + 0.00650293 Fe2+ + 0.00756142 Fe3+ + 0.254849 L-Glutamine + 0.254849 L-Glutamate + 0.59329 Glycine + 0.208303 GTP + 47.0666 H2O + 0.0917461 L-Histidine + 0.281354 L-Isoleucine + 0.189029 Potassium + 0.436303 L-Leucine + 0.332324 L-Lysine + 0.148832 L-Methionine + 0.00840103 Magnesium + 0.000215957 5,10-Methylenetetrahydrofolate + 0.000669178 Mn2+ + 9.68419e-05 Menaquinol 8 + 0.00177318 Nicotinamide adenine dinucleotide + 0.000432883 Nicotinamide adenine dinucleotide phosphate + 0.179414 L-Phenylalanine + 0.214074 L-Proline + 0.000215957 Pyridoxal 5'-phosphate + 0.000215957 Riboflavin + 0.208977 L-Serine + 0.004201 Sulfate + 0.000215957 5,6,7,8-Tetrahydrofolate + 0.000215957 Thiamine diphosphate + 0.245675 L-Threonine + 0.0550478 L-Tryptophan + 0.133541 L-Tyrosine + 0.0968419 Undecaprenyl-diphospho-N-acetylmuramoyl-(N-acetylglucosamine)-L-ala-D-glu-meso-2,6-diaminopimeloyl-D-ala-D-ala + 0.139553 UTP + 0.409798 L-Valine + 0.000330231 Zinc => 52.2462 ADP + 52.2462 H+ + 52.242 Phosphate + 0.749462 Diphosphate